Pathway: Ubiquinone and other terpenoid-quinone biosynthesis - Prodigiosinella confusarubida ATCC 39006
KEGG pathway sera00130
Organism: Prodigiosinella confusarubida ATCC 39006 (Prokaryotes > Bacteria > Enterobacteria > Prodigiosinella)
Projected from a reference pathway through KEGG orthologs, so not all of it need apply to this organism.
Class: Metabolism > Metabolism of cofactors and vitamins

Menaquinone biosynthesis, chorismate (+ polyprenyl-PP) => menaquinol (module M00116, complete in this genome)
Step 1: Chorismate <=> Isochorismate (R01717, EC 5.4.4.2). Catalysed by isochorismate synthase: Ser39006_010835; menaquinone-specific isochorismate synthase: Ser39006_018685.
Step 2: Isochorismate => 2-Succinyl-5-enolpyruvyl-6-hydroxy-3-cyclohexene-1-carboxylate. Isochorismate + 2-Oxoglutarate <=> 2-Succinyl-5-enolpyruvyl-6-hydroxy-3-cyclohexene-1-carboxylate + CO2 (R08165, EC 2.2.1.9). Catalysed by 2-succinyl-5-enolpyruvyl-6-hydroxy-3-cyclohexene-1-carboxylate synthase: Ser39006_018680.
Step 3: 2-Succinyl-5-enolpyruvyl-6-hydroxy-3-cyclohexene-1-carboxylate => (1R,6R)-6-Hydroxy-2-succinylcyclohexa-2,4-diene-1-carboxylate. 2-Succinyl-5-enolpyruvyl-6-hydroxy-3-cyclohexene-1-carboxylate <=> (1R,6R)-6-Hydroxy-2-succinylcyclohexa-2,4-diene-1-carboxylate + Pyruvate (R08166, EC 4.2.99.20). Catalysed by 2-succinyl-6-hydroxy-2,4-cyclohexadiene-1-carboxylate synthase: Ser39006_018675.
Step 4: (1R,6R)-6-Hydroxy-2-succinylcyclohexa-2,4-diene-1-carboxylate => 2-Succinylbenzoate. 2-Succinylbenzoate + H2O <=> (1R,6R)-6-Hydroxy-2-succinylcyclohexa-2,4-diene-1-carboxylate (R04031, EC 4.2.1.113). Catalysed by o-succinylbenzoate synthase: Ser39006_018665.
Step 5: 2-Succinylbenzoate => 2-Succinylbenzoyl-CoA. ATP + 2-Succinylbenzoate + CoA <=> AMP + Diphosphate + 2-Succinylbenzoyl-CoA (R04030, EC 6.2.1.26). Catalysed by o-succinylbenzoate---CoA ligase: Ser39006_018660.
Step 6: 2-Succinylbenzoyl-CoA <=> 1,4-Dihydroxy-2-naphthoyl-CoA. 2-Succinylbenzoyl-CoA <=> 1,4-Dihydroxy-2-naphthoyl-CoA + H2O (R07263, EC 4.1.3.36). Catalysed by naphthoate synthase: Ser39006_018670.
Step 7: 1,4-Dihydroxy-2-naphthoyl-CoA => 1,4-Dihydroxy-2-naphthoate. 1,4-Dihydroxy-2-naphthoyl-CoA + H2O <=> 1,4-Dihydroxy-2-naphthoate + CoA (R07262, EC 3.1.2.28). Catalysed by 1,4-dihydroxy-2-naphthoyl-CoA hydrolase: Ser39006_012085.
Step 8: 1,4-Dihydroxy-2-naphthoate + all-trans-Polyprenyl diphosphate => Demethylmenaquinol. all-trans-Polyprenyl diphosphate + 1,4-Dihydroxy-2-naphthoate <=> Demethylmenaquinol + Diphosphate + CO2 (R10757, EC 2.5.1.74). Catalysed by 1,4-dihydroxy-2-naphthoate polyprenyltransferase: Ser39006_003545.
Step 9: Demethylmenaquinol => Menaquinol. Demethylmenaquinol + S-Adenosyl-L-methionine <=> Menaquinol + S-Adenosyl-L-homocysteine (R09736, EC 2.1.1.163). Catalysed by demethylmenaquinone methyltransferase / 2-methoxy-6-polyprenyl-1,4-benzoquinol methylase: Ser39006_001025.

Ubiquinone biosynthesis, prokaryotes, chorismate (+ polyprenyl-PP) => ubiquinol (module M00117, complete in this genome)
Step 1: Chorismate <=> 4-Hydroxybenzoate. 4-Hydroxybenzoate + Pyruvate <=> Chorismate (R01302, EC 4.1.3.40). Catalysed by chorismate lyase: Ser39006_022360.
Step 2: 4-Hydroxybenzoate + all-trans-Polyprenyl diphosphate => 4-Hydroxy-3-polyprenylbenzoate. all-trans-Polyprenyl diphosphate + 4-Hydroxybenzoate <=> 4-Hydroxy-3-polyprenylbenzoate + Diphosphate (R05000, EC 2.5.1.39). Catalysed by 4-hydroxybenzoate polyprenyltransferase: ubiA (Ser39006_022355).
Step 3: 4-Hydroxy-3-polyprenylbenzoate => 2-Polyprenylphenol. 2-Polyprenylphenol + CO2 <=> 4-Hydroxy-3-polyprenylbenzoate (R04985, EC 4.1.1.98). Catalysed by 4-hydroxy-3-polyprenylbenzoate decarboxylase: Ser39006_000980; flavin prenyltransferase: Ser39006_010340, Ser39006_020470.
Step 4: 2-Polyprenylphenol => 2-Polyprenyl-6-hydroxyphenol. 2-Polyprenylphenol + NADPH + H+ + Oxygen <=> 2-Polyprenyl-6-hydroxyphenol + NADP+ + H2O (R08768, EC 1.14.13.240). Catalysed by 2-polyprenylphenol 6-hydroxylase: Ser39006_022615.
Step 5: 2-Polyprenyl-6-hydroxyphenol => 2-Polyprenyl-6-methoxyphenol. 2-Polyprenyl-6-hydroxyphenol + S-Adenosyl-L-methionine <=> 2-Polyprenyl-6-methoxyphenol + S-Adenosyl-L-homocysteine (R08769, EC 2.1.1.222). Catalysed by 2-polyprenyl-6-hydroxyphenyl methylase / 3-demethylubiquinone-9 3-methyltransferase: Ser39006_018715.
Step 6: 2-Polyprenyl-6-methoxyphenol => 2-Methoxy-6-all-trans-polyprenyl-1,4-benzoquinol. 2-Polyprenyl-6-methoxyphenol + Oxygen <=> 2-Methoxy-6-all-trans-polyprenyl-1,4-benzoquinol + H2O (R12658, EC 1.14.13.-). Catalysed by 2-octaprenyl-6-methoxyphenol hydroxylase: Ser39006_022610.
Step 7: 2-Methoxy-6-all-trans-polyprenyl-1,4-benzoquinol => 5-Methoxy-2-methyl-3-(all-trans-polyprenyl)benzene-1,4-diol. S-Adenosyl-L-methionine + 2-Methoxy-6-all-trans-polyprenyl-1,4-benzoquinol <=> S-Adenosyl-L-homocysteine + 5-Methoxy-2-methyl-3-(all-trans-polyprenyl)benzene-1,4-diol (R09737, EC 2.1.1.201). Catalysed by demethylmenaquinone methyltransferase / 2-methoxy-6-polyprenyl-1,4-benzoquinol methylase: Ser39006_001025.
Step 8: 5-Methoxy-2-methyl-3-(all-trans-polyprenyl)benzene-1,4-diol => 3-Demethylubiquinol. 5-Methoxy-2-methyl-3-(all-trans-polyprenyl)benzene-1,4-diol + Reduced acceptor + Oxygen <=> 3-Demethylubiquinol + Acceptor + H2O (R12067, EC 1.14.99.60). Catalysed by 3-demethoxyubiquinol 3-hydroxylase: ubiF (Ser39006_018290).
Step 9: 3-Demethylubiquinol => Ubiquinol. S-Adenosyl-L-methionine + 3-Demethylubiquinol <=> S-Adenosyl-L-homocysteine + Ubiquinol (R12657, EC 2.1.1.64). Catalysed by 2-polyprenyl-6-hydroxyphenyl methylase / 3-demethylubiquinone-9 3-methyltransferase: Ser39006_018715.

Ubiquinone biosynthesis, O2-independent, prokaryotes, chorismate (+ polyprenyl-PP) => ubiquinol (module M00989, complete in this genome)
Step 1: Chorismate <=> 4-Hydroxybenzoate. Reaction R01302 (Ser39006_022360), as in step 1 of module M00117.
Step 2: 4-Hydroxybenzoate + all-trans-Polyprenyl diphosphate => 4-Hydroxy-3-polyprenylbenzoate. Reaction R05000 (ubiA), as in step 2 of module M00117.
Step 3: 4-Hydroxy-3-polyprenylbenzoate => 2-Polyprenylphenol. Reaction R04985 (Ser39006_000980, Ser39006_010340, Ser39006_020470), as in step 3 of module M00117.
Step 4: 2-Polyprenylphenol => 2-Polyprenyl-6-hydroxyphenol. 2-Polyprenylphenol + Prephenate + Acceptor <=> 2-Polyprenyl-6-hydroxyphenol + Phenylpyruvate + CO2 + Reduced acceptor (R13439, EC 1.97.1.15). Catalysed by 2-(all-trans-polyprenyl)phenol 6-hydroxylase (prephenate) UbiU: Ser39006_021990; 2-(all-trans-polyprenyl)phenol 6-hydroxylase (prephenate) UbiV: Ser39006_021995.
Step 5: 2-Polyprenyl-6-hydroxyphenol => 2-Polyprenyl-6-methoxyphenol. Reaction R08769 (Ser39006_018715), as in step 5 of module M00117.
Step 6: 2-Polyprenyl-6-methoxyphenol => 2-Methoxy-6-all-trans-polyprenyl-1,4-benzoquinol. 2-Polyprenyl-6-methoxyphenol + Prephenate + Acceptor <=> 2-Methoxy-6-all-trans-polyprenyl-1,4-benzoquinol + Phenylpyruvate + CO2 + Reduced acceptor (R13440, EC 1.97.1.15). Catalysed by 2-(all-trans-polyprenyl)phenol 6-hydroxylase (prephenate) UbiU: Ser39006_021990; 2-(all-trans-polyprenyl)phenol 6-hydroxylase (prephenate) UbiV: Ser39006_021995.
Step 7: 2-Methoxy-6-all-trans-polyprenyl-1,4-benzoquinol => 5-Methoxy-2-methyl-3-(all-trans-polyprenyl)benzene-1,4-diol. Reaction R09737 (Ser39006_001025), as in step 7 of module M00117.
Step 8: 5-Methoxy-2-methyl-3-(all-trans-polyprenyl)benzene-1,4-diol => 3-Demethylubiquinol. 5-Methoxy-2-methyl-3-(all-trans-polyprenyl)benzene-1,4-diol + Prephenate + Acceptor <=> 3-Demethylubiquinol + Phenylpyruvate + CO2 + Reduced acceptor (R13441, EC 1.97.1.15). Catalysed by 2-(all-trans-polyprenyl)phenol 6-hydroxylase (prephenate) UbiU: Ser39006_021990; 2-(all-trans-polyprenyl)phenol 6-hydroxylase (prephenate) UbiV: Ser39006_021995.
Step 9: 3-Demethylubiquinol => Ubiquinol. Reaction R12657 (Ser39006_018715), as in step 9 of module M00117.

Further reactions
* Phylloquinone => Phylloquinol. Phylloquinone + NADH + H+ <=> Phylloquinol + NAD+ (R03816, EC 1.6.5.2). Catalysed by NAD(P)H dehydrogenase (quinone): Ser39006_011190; NAD(P)H dehydrogenase (quinone): Ser39006_009370, Ser39006_013490.
* Links 2-Polyprenyl-3-methyl-6-methoxy-1,4-benzoquinone and 2-Polyprenyl-3-methyl-5-hydroxy-6-methoxy-1,4-benzoquinone. 2-Polyprenyl-3-methyl-6-methoxy-1,4-benzoquinone + Reduced acceptor + Oxygen <=> 2-Polyprenyl-3-methyl-5-hydroxy-6-methoxy-1,4-benzoquinone + Acceptor + H2O (R08775, EC 1.14.13.-). Catalysed by 3-demethoxyubiquinol 3-hydroxylase: ubiF.
* Menaquinone => Menaquinol. Menaquinone + H+ + NADH <=> Menaquinol + NAD+ (R02964, EC 1.6.5.2). Catalysed by NAD(P)H dehydrogenase (quinone): Ser39006_011190; NAD(P)H dehydrogenase (quinone): Ser39006_009370, Ser39006_013490.
* 2-Polyprenyl-6-methoxyphenol + Oxygen <=> 2-Polyprenyl-6-methoxy-1,4-benzoquinone + H2O (R08773, EC 1.14.13.-). Catalysed by 2-octaprenyl-6-methoxyphenol hydroxylase: Ser39006_022610.
* 2-Polyprenyl-6-methoxy-1,4-benzoquinone + S-Adenosyl-L-methionine <=> 2-Polyprenyl-3-methyl-6-methoxy-1,4-benzoquinone + S-Adenosyl-L-homocysteine (R08774). Catalysed by demethylmenaquinone methyltransferase / 2-methoxy-6-polyprenyl-1,4-benzoquinol methylase: Ser39006_001025.

Other genes on the map
* Ser39006_021985: SCP2 domain-containing protein [K24843]

Modules complete in this genome
* Menaquinone biosynthesis, chorismate (+ polyprenyl-PP) => menaquinol (M00116)
* Ubiquinone biosynthesis, prokaryotes, chorismate (+ polyprenyl-PP) => ubiquinol (M00117)
* Ubiquinone biosynthesis, O2-independent, prokaryotes, chorismate (+ polyprenyl-PP) => ubiquinol (M00989)
